MapMan bin: Protein biosynthesis > organelle machinery > plastidial ribosome > small ribosomal subunit proteome
Species: Zea mays
Database: MapMan bin assignment (PLAZA 5.0)
Identifier: 17.7.2.2
Parent bin: Protein biosynthesis > organelle machinery > plastidial ribosome
Child terms with annotated genes: Protein biosynthesis > organelle machinery > plastidial ribosome > small ribosomal subunit proteome > component psRPS1 (1); Protein biosynthesis > organelle machinery > plastidial ribosome > small ribosomal subunit proteome > component psRPS10 (2); Protein biosynthesis > organelle machinery > plastidial ribosome > small ribosomal subunit proteome > component psRPS13 or mtRPS13 (2); Protein biosynthesis > organelle machinery > plastidial ribosome > small ribosomal subunit proteome > component psRPS17 (2); Protein biosynthesis > organelle machinery > plastidial ribosome > small ribosomal subunit proteome > component psRPS18 (1); Protein biosynthesis > organelle machinery > plastidial ribosome > small ribosomal subunit proteome > component psRPS2 (7); Protein biosynthesis > organelle machinery > plastidial ribosome > small ribosomal subunit proteome > component psRPS20 (1); Protein biosynthesis > organelle machinery > plastidial ribosome > small ribosomal subunit proteome > component psRPS21 or mtRPS21 (3); Protein biosynthesis > organelle machinery > plastidial ribosome > small ribosomal subunit proteome > component psPSRP2 (1); Protein biosynthesis > organelle machinery > plastidial ribosome > small ribosomal subunit proteome > component psPSRP3 (2); Protein biosynthesis > organelle machinery > plastidial ribosome > small ribosomal subunit proteome > component psPSRP4 (1); Protein biosynthesis > organelle machinery > plastidial ribosome > small ribosomal subunit proteome > component psRPS3 (9); Protein biosynthesis > organelle machinery > plastidial ribosome > small ribosomal subunit proteome > component psRPS4 (5); Protein biosynthesis > organelle machinery > plastidial ribosome > small ribosomal subunit proteome > component psRPS5 (1); Protein biosynthesis > organelle machinery > plastidial ribosome > small ribosomal subunit proteome > component psRPS6 (1); Protein biosynthesis > organelle machinery > plastidial ribosome > small ribosomal subunit proteome > component psRPS7 (3); Protein biosynthesis > organelle machinery > plastidial ribosome > small ribosomal subunit proteome > component psRPS9 (1)

Protein biosynthesis > organelle machinery > plastidial ribosome > small ribosomal subunit proteome > component psRPS1 (1):
LOC100283777

Protein biosynthesis > organelle machinery > plastidial ribosome > small ribosomal subunit proteome > component psRPS10 (2):
LOC100283210, LOC103632450

Protein biosynthesis > organelle machinery > plastidial ribosome > small ribosomal subunit proteome > component psRPS13 or mtRPS13 (2):
LOC100283244, Zm00001eb181640

Protein biosynthesis > organelle machinery > plastidial ribosome > small ribosomal subunit proteome > component psRPS17 (2):
LOC542469 LOC103642224

Protein biosynthesis > organelle machinery > plastidial ribosome > small ribosomal subunit proteome > component psRPS18 (1):
rps18

Protein biosynthesis > organelle machinery > plastidial ribosome > small ribosomal subunit proteome > component psRPS2 (7):
- Zm00001eb226420
- Zm00001eb437140
- Zm00001eb437250
- Zm00001eb437790
- Zm00001eb438320
- Zm00001eb441580
- Zm00001eb442730

Protein biosynthesis > organelle machinery > plastidial ribosome > small ribosomal subunit proteome > component psRPS20 (1):
- LOC100286220 (30S ribosomal protein S20, chloroplastic-like)

Protein biosynthesis > organelle machinery > plastidial ribosome > small ribosomal subunit proteome > component psRPS21 or mtRPS21 (3):
LOC100282029, LOC100284221, LOC100285469

Protein biosynthesis > organelle machinery > plastidial ribosome > small ribosomal subunit proteome > component psPSRP2 (1):
- LOC100282980 (uncharacterized LOC100282980)

Protein biosynthesis > organelle machinery > plastidial ribosome > small ribosomal subunit proteome > component psPSRP3 (2):
- LOC100193993 (30S ribosomal protein 3, chloroplastic-like)
- LOC100282135 (plastid-specific 30S ribosomal protein 3)

Protein biosynthesis > organelle machinery > plastidial ribosome > small ribosomal subunit proteome > component psPSRP4 (1):
- LOC100282000 (30S ribosomal protein S31, chloroplastic-like)

Protein biosynthesis > organelle machinery > plastidial ribosome > small ribosomal subunit proteome > component psRPS3 (9):
- rps3 (ribosomal protein S3)
- Zm00001eb115040
- Zm00001eb434870
- Zm00001eb435100
- Zm00001eb435640
- Zm00001eb437960
- Zm00001eb439940
- Zm00001eb439960
- Zm00001eb440780

Protein biosynthesis > organelle machinery > plastidial ribosome > small ribosomal subunit proteome > component psRPS4 (5):
- rps4 (ribosomal protein S4)
- Zm00001eb039100
- Zm00001eb231240
- Zm00001eb434930
- Zm00001eb438350

Protein biosynthesis > organelle machinery > plastidial ribosome > small ribosomal subunit proteome > component psRPS5 (1):
- LOC103643355 (30S ribosomal protein S5, chloroplastic-like)

Protein biosynthesis > organelle machinery > plastidial ribosome > small ribosomal subunit proteome > component psRPS6 (1):
LOC100382451

Protein biosynthesis > organelle machinery > plastidial ribosome > small ribosomal subunit proteome > component psRPS7 (3):
rps7 Zm00001eb009520 Zm00001eb412340

Protein biosynthesis > organelle machinery > plastidial ribosome > small ribosomal subunit proteome > component psRPS9 (1):
LOC732840
